Purine synthesis in Faecalibacterium prausnitzii ERR1022279
Subsystem of AGORA2 Faecalibacterium prausnitzii ERR1022279, a genome-scale metabolic model of Faecalibacterium prausnitzii ERR1022279, version 2.01. It holds 11 reactions and 9 genes.

reaction | equation | compartment | EC | gene rule | PMID
adenylsuccinate lyase | N6-(1,2-Dicarboxyethyl)-AMP <=> AMP + Fumarate | cytosol | 4.3.2.2 | ERR1022279.contigs.RAST.CDS.1551 | -
adenylosuccinate lyase | (S)-2-[5-Amino-1-(5-phospho-D-ribosyl)imidazole-4-carboxamido]succinate <=> 5-Amino-1-(5-Phospho-D-ribosyl)imidazole-4-carboxamide + Fumarate | cytosol | 4.3.2.2 | ERR1022279.contigs.RAST.CDS.1551 | -
Phosphoribosylaminoimidazolecarboxamide Formyltransferase | 10-Formyltetrahydrofolate + 5-Amino-1-(5-Phospho-D-ribosyl)imidazole-4-carboxamide <=> 5-Formamido-1-(5-phospho-D-ribosyl)imidazole-4-carboxamide + 5,6,7,8-Tetrahydrofolate | cytosol | 2.1.2.3 | ERR1022279.contigs.RAST.CDS.1554 and ERR1022279.contigs.RAST.CDS.1554 | -
IMP Cyclohydrolase | Water + IMP <=> 5-Formamido-1-(5-phospho-D-ribosyl)imidazole-4-carboxamide | cytosol | 2.1.2.3, 3.5.4.10 | ERR1022279.contigs.RAST.CDS.1554 and ERR1022279.contigs.RAST.CDS.1554 | -
Glutamine Phosphoribosyldiphosphate Amidotransferase | L-glutamine + Water + 5-Phospho-alpha-D-ribose 1-diphosphate => L-glutamate + Diphosphate + 5-Phospho-beta-D-ribosylamine | cytosol | 2.4.2.14 | ERR1022279.contigs.RAST.CDS.1558 | -
phosphoribosylglycinamide synthetase | ATP + Glycine + 5-Phospho-beta-D-ribosylamine => ADP + N1-(5-Phospho-D-ribosyl)glycinamide + proton + hydrogenphosphate | cytosol | 6.3.4.13 | ERR1022279.contigs.RAST.CDS.1553 | -
phosphoribosylglycinamide formyltransferase, irreversible | 10-Formyltetrahydrofolate + N1-(5-Phospho-D-ribosyl)glycinamide => N2-Formyl-N1-(5-phospho-D-ribosyl)glycinamide + proton + 5,6,7,8-Tetrahydrofolate | cytosol | 2.1.2.2 | ERR1022279.contigs.RAST.CDS.1556 | -
Phosphoribosylformylglycinamidine Synthase | ATP + N2-Formyl-N1-(5-phospho-D-ribosyl)glycinamide + L-glutamine + Water => ADP + 2-(Formamido)-N1-(5-phospho-D-ribosyl)acetamidine + L-glutamate + proton + hydrogenphosphate | cytosol | 6.3.5.3 | ERR1022279.contigs.RAST.CDS.1552 and ERR1022279.contigs.RAST.CDS.1552 and unknown gene | -
phosphoribosylaminoimidazole synthase | ATP + 2-(Formamido)-N1-(5-phospho-D-ribosyl)acetamidine => ADP + 5-amino-1-(5-phospho-D-ribosyl)imidazole + 2 proton + hydrogenphosphate | cytosol | 6.3.3.1 | ERR1022279.contigs.RAST.CDS.1557 | -
Phosphoribosylaminoimidazole carboxylase | 5-amino-1-(5-phospho-D-ribosyl)imidazole + ATP + Bicarbonate => 5-amino-1-(5-phospho-D-ribosyl)imidazole-4-carboxylate + ADP + proton + hydrogenphosphate | cytosol | 4.1.1.21 | unknown gene and ERR1022279.contigs.RAST.CDS.1559 | -
phosphoribosylaminoimidazolesuccinocarboxamide synthase | 5-amino-1-(5-phospho-D-ribosyl)imidazole-4-carboxylate + L-aspartate + ATP => (S)-2-[5-Amino-1-(5-phospho-D-ribosyl)imidazole-4-carboxamido]succinate + ADP + proton + hydrogenphosphate | cytosol | 6.3.2.6 | ERR1022279.contigs.RAST.CDS.1755 | -